# Biosynthesis of vancomycin group antibiotics - Lentzea guizhouensis
KEGG pathway led01055
Organism: Lentzea guizhouensis (Prokaryotes > Bacteria > Actinomycetota > Lentzea)
The steps and any description are KEGG's general ones. This genome's genes are matched to them by orthology.
Class: Metabolism > Metabolism of terpenoids and polyketides

Reactions:
* dTDP-glucose => dTDP-4-oxo-6-deoxy-D-glucose. dTDP-glucose <=> dTDP-4-oxo-6-deoxy-D-glucose + H2O (R06513, EC 4.2.1.46). Catalysed by dTDP-glucose 4,6-dehydratase: BBK82_18580, BBK82_19110, BBK82_32835.
* dTDP-4-oxo-6-deoxy-D-glucose => dTDP-3,4-dioxo-2,6-dideoxy-D-glucose. dTDP-4-oxo-6-deoxy-D-glucose <=> dTDP-3,4-dioxo-2,6-dideoxy-D-glucose + H2O (R05518, EC 4.2.1.159). Catalysed by dTDP-4-dehydro-6-deoxy-alpha-D-glucopyranose 2,3-dehydratase: BBK82_43750.
* dTDP-3,4-dioxo-2,6-dideoxy-D-glucose => dTDP-3-amino-2,3,6-trideoxy-4-keto-D-glucose. dTDP-3,4-dioxo-2,6-dideoxy-D-glucose + L-Glutamate <=> dTDP-3-amino-2,3,6-trideoxy-4-keto-D-glucose + 2-Oxoglutarate (R06631, EC 2.6.1.-). Catalysed by dTDP-3-amino-2,3,6-trideoxy-4-keto-D-glucose/dTDP-3-amino-3,4,6-trideoxy-alpha-D-glucose/dTDP-2,6-dideoxy-D-kanosamine transaminase: BBK82_43745.
* dTDP-3-amino-2,3,6-trideoxy-4-keto-D-glucose => dTDP-3-amino-2,3,6-trideoxy-C-methyl-D-erythro-hexopyranos-4-ulose. dTDP-3-amino-2,3,6-trideoxy-4-keto-D-glucose + S-Adenosyl-L-methionine <=> dTDP-3-amino-2,3,6-trideoxy-C-methyl-D-erythro-hexopyranos-4-ulose + S-Adenosyl-L-homocysteine (R06627). Catalysed by methylation protein EvaC: BBK82_43765.
* dTDP-3-amino-2,3,6-trideoxy-C-methyl-D-erythro-hexopyranos-4-ulose <=> dTDP-L-4-oxovancosamine (R06628, EC 5.1.3.-). Catalysed by 5-epimerase: BBK82_43755, BBK82_19555.

Other genes on the map:
* BBK82_23920: hypothetical protein [K16444; EC 2.4.1.310]
